One subsystem of model_violacein_fad (27410/group-assignment-2021-group_1_vibrio_natriegens_2021), a genome-scale metabolic model of Vibrio natriegens NBRC 15636 = ATCC 14048 = DSM 759: 241 reactions and 208 genes (part 2 of 2).
The model file names no subsystems; reactions are grouped by the subsystem or pathway that their identifiers have in BiGG, VMH, KEGG or MetaCyc, so a group may be only a fragment of its pathway.

reaction | equation | compartment | EC | gene rule | PMID
D-mannose transport via PEP:Pyr PTS (periplasm) | Phosphoenolpyruvate [cytosol] + D-Mannose [periplasm] -> D-Mannose 6-phosphate [cytosol] + Pyruvate [cytosol] | several | - | WP_005382043.1 or (WP_005382043.1 and WP_020333346.1) | -
Melibiose transport in via antiport (periplasm) | Melibiose [cytosol] + H+ [periplasm] -> H+ [cytosol] + Melibiose [periplasm] | several | - | WP_020334445.1 | -
L-methionine transport via ABC system (periplasm) | ATP [cytosol] + H2O [cytosol] + L-Methionine [periplasm] -> ADP [cytosol] + H+ [cytosol] + L-Methionine [cytosol] + Phosphate [cytosol] | several | - | (WP_014231033.1 and WP_014231035.1) or (WP_014231035.1 and WP_020333714.1) or (WP_014231033.1 and WP_014231035.1 and WP_020333714.1) or (WP_014231907.1 and WP_020333314.1 and WP_020333315.1 and WP_020333316.1) | -
Mannitol transport via PEP:Pyr PTS (periplasm) | Phosphoenolpyruvate [cytosol] + D-Mannitol [periplasm] -> D-Mannitol 1-phosphate [cytosol] + Pyruvate [cytosol] | several | - | (WP_005382043.1 and WP_020335855.1) or (WP_005382043.1 and WP_020333346.1 and WP_020335855.1) | -
Methanesulfonate transport via ABC system (periplasm) | ATP [cytosol] + H2O [cytosol] + Methanesulfonate [periplasm] -> ADP [cytosol] + H+ [cytosol] + Methanesulfonate [cytosol] + Phosphate [cytosol] | several | - | WP_020335660.1 or WP_020335949.1 or (WP_014230894.1 and WP_020335949.1) or (WP_014235081.1 and WP_029791294.1) or (WP_020334178.1 and WP_020335113.1) or (WP_020335112.1 and WP_020335113.1) or (WP_020335112.1 and WP_031334810.1) | -
Nicotinic acid uptake (periplasm) | Nicotinate [periplasm] -> Nicotinate [cytosol] | several | - | - | -
NMN transport via NMN glycohydrolase (periplasm) | H2O [cytosol] + NMN [periplasm] -> H+ [cytosol] + Nicotinamide [cytosol] + Alpha-D-Ribose 5-phosphate [cytosol] | several | 3.2.2.14 | - | -
Nitrate transport via ABC system (periplasm) | ATP [cytosol] + H2O [cytosol] + Nitrate [periplasm] -> ADP [cytosol] + H+ [cytosol] + Nitrate [cytosol] + Phosphate [cytosol] | several | 3.6.3.26 | WP_020335660.1 and WP_020335949.1 | -
Phosphatidate transport via ABC system (n-C12:0, periplasm) | ATP [cytosol] + H2O [cytosol] + 1,2-didodecanoyl-sn-glycerol 3-phosphate [cytosol] -> ADP [cytosol] + H+ [cytosol] + Phosphate [cytosol] + 1,2-didodecanoyl-sn-glycerol 3-phosphate [periplasm] | several | - | WP_014231288.1 or WP_020335381.1 | -
Phosphatidate transport via ABC system (n-C14:0, periplasm) | ATP [cytosol] + H2O [cytosol] + 1,2-ditetradecanoyl-sn-glycerol 3-phosphate [cytosol] -> ADP [cytosol] + H+ [cytosol] + Phosphate [cytosol] + 1,2-ditetradecanoyl-sn-glycerol 3-phosphate [periplasm] | several | - | WP_014231288.1 or WP_020335381.1 | -
Phosphatidate transport via ABC system (n-C14:1, periplasm) | ATP [cytosol] + H2O [cytosol] + 1,2-ditetradec-7-enoyl-sn-glycerol 3-phosphate [cytosol] -> ADP [cytosol] + H+ [cytosol] + Phosphate [cytosol] + 1,2-ditetradec-7-enoyl-sn-glycerol 3-phosphate [periplasm] | several | - | WP_014231288.1 or WP_020335381.1 | -
Phosphatidate transport via ABC system (n-C16:0, periplasm) | ATP [cytosol] + H2O [cytosol] + 1,2-dihexadecanoyl-sn-glycerol 3-phosphate [cytosol] -> ADP [cytosol] + H+ [cytosol] + Phosphate [cytosol] + 1,2-dihexadecanoyl-sn-glycerol 3-phosphate [periplasm] | several | - | WP_014231288.1 or WP_020335381.1 | -
Phosphatidate transport via ABC system (n-C16:1, periplasm) | ATP [cytosol] + H2O [cytosol] + 1,2-dihexadec-9-enoyl-sn-glycerol 3-phosphate [cytosol] -> ADP [cytosol] + H+ [cytosol] + Phosphate [cytosol] + 1,2-dihexadec-9-enoyl-sn-glycerol 3-phosphate [periplasm] | several | - | WP_014231288.1 or WP_020335381.1 | -
Phosphatidate transport via ABC system (n-C18:0, periplasm) | ATP [cytosol] + H2O [cytosol] + 1,2-dioctadecanoyl-sn-glycerol 3-phosphate [cytosol] -> ADP [cytosol] + H+ [cytosol] + Phosphate [cytosol] + 1,2-dioctadecanoyl-sn-glycerol 3-phosphate [periplasm] | several | - | WP_014231288.1 or WP_020335381.1 | -
Phosphatidate transport via ABC system (n-C18:1, periplasm) | ATP [cytosol] + H2O [cytosol] + 1,2-dioctadec-11-enoyl-sn-glycerol 3-phosphate [cytosol] -> ADP [cytosol] + H+ [cytosol] + Phosphate [cytosol] + 1,2-dioctadec-11-enoyl-sn-glycerol 3-phosphate [periplasm] | several | - | WP_014231288.1 or WP_020335381.1 | -
Phenylacetic acid transport via sodium symport MSF | Sodium [periplasm] + Phenylacetic acid [periplasm] <-> Sodium [cytosol] + Phenylacetic acid [cytosol] | several | - | - | -
Phosphatidylethanolamine transport via ABC system (n-C12:0, periplasm) | ATP [cytosol] + H2O [cytosol] + Phosphatidylethanolamine (didodecanoyl, n-C12:0) [cytosol] -> ADP [cytosol] + H+ [cytosol] + Phosphate [cytosol] + Phosphatidylethanolamine (didodecanoyl, n-C12:0) [periplasm] | several | - | WP_014231288.1 or WP_020333238.1 or WP_020335381.1 | -
Phosphatidylethanolamine transport via ABC system (n-C14:0, periplasm) | ATP [cytosol] + H2O [cytosol] + Phosphatidylethanolamine (ditetradecanoyl, n-C14:0) [cytosol] -> ADP [cytosol] + H+ [cytosol] + Phosphate [cytosol] + Phosphatidylethanolamine (ditetradecanoyl, n-C14:0) [periplasm] | several | - | WP_014231288.1 or WP_020335381.1 | -
Phosphatidylethanolamine transport via ABC system (n-C14:1, periplasm) | ATP [cytosol] + H2O [cytosol] + Phosphatidylethanolamine (ditetradec-7-enoyl, n-C14:1) [cytosol] -> ADP [cytosol] + H+ [cytosol] + Phosphate [cytosol] + Phosphatidylethanolamine (ditetradec-7-enoyl, n-C14:1) [periplasm] | several | - | WP_014231288.1 or WP_020335381.1 | -
Phosphatidylethanolamine transport via ABC system (n-C16:0, periplasm) | ATP [cytosol] + H2O [cytosol] + Phosphatidylethanolamine (dihexadecanoyl, n-C16:0) [cytosol] -> ADP [cytosol] + H+ [cytosol] + Phosphate [cytosol] + Phosphatidylethanolamine (dihexadecanoyl, n-C16:0) [periplasm] | several | - | WP_014231288.1 or WP_020333238.1 or WP_020335381.1 | -
Phosphatidylethanolamine transport via ABC system (n-C16:1, periplasm) | ATP [cytosol] + H2O [cytosol] + Phosphatidylethanolamine (dihexadec-9enoyl, n-C16:1) [cytosol] -> ADP [cytosol] + H+ [cytosol] + Phosphate [cytosol] + Phosphatidylethanolamine (dihexadec-9enoyl, n-C16:1) [periplasm] | several | - | WP_014231288.1 or WP_020333238.1 or WP_020335381.1 | -
Phosphatidylethanolamine transport via ABC system (n-C18:0, periplasm) | ATP [cytosol] + H2O [cytosol] + Phosphatidylethanolamine (dioctadecanoyl, n-C18:0) [cytosol] -> ADP [cytosol] + H+ [cytosol] + Phosphate [cytosol] + Phosphatidylethanolamine (dioctadecanoyl, n-C18:0) [periplasm] | several | - | WP_014231288.1 or WP_020333238.1 or WP_020335381.1 | -
Phosphatidylethanolamine transport via ABC system (n-C18:1, periplasm) | ATP [cytosol] + H2O [cytosol] + Phosphatidylethanolamine (dioctadec-11-enoyl, n-C18:1) [cytosol] -> ADP [cytosol] + H+ [cytosol] + Phosphate [cytosol] + Phosphatidylethanolamine (dioctadec-11-enoyl, n-C18:1) [periplasm] | several | - | WP_014231288.1 or WP_020333238.1 or WP_020335381.1 | -
Phosphatidylglycerol transport via ABC system (n-C12:0, periplasm) | ATP [cytosol] + H2O [cytosol] + Phosphatidylglycerol (didodecanoyl, n-C12:0) [cytosol] -> ADP [cytosol] + H+ [cytosol] + Phosphate [cytosol] + Phosphatidylglycerol (didodecanoyl, n-C12:0) [periplasm] | several | - | WP_014231288.1 or WP_020335381.1 | -
Phosphatidylglycerol transport via ABC system (n-C14:0, periplasm) | ATP [cytosol] + H2O [cytosol] + Phosphatidylglycerol (ditetradecanoyl, n-C14:0) [cytosol] -> ADP [cytosol] + H+ [cytosol] + Phosphate [cytosol] + Phosphatidylglycerol (ditetradecanoyl, n-C14:0) [periplasm] | several | - | WP_014231288.1 or WP_020335381.1 | -
Phosphatidylglycerol transport via ABC system (n-C14:1, periplasm) | ATP [cytosol] + H2O [cytosol] + Phosphatidylglycerol (ditetradec-7-enoyl, n-C14:1) [cytosol] -> ADP [cytosol] + H+ [cytosol] + Phosphate [cytosol] + Phosphatidylglycerol (ditetradec-7-enoyl, n-C14:1) [periplasm] | several | - | WP_014231288.1 or WP_020335381.1 | -
Phosphatidylglycerol transport via ABC system (n-C16:0, periplasm) | ATP [cytosol] + H2O [cytosol] + Phosphatidylglycerol (dihexadecanoyl, n-C16:0) [cytosol] -> ADP [cytosol] + H+ [cytosol] + Phosphate [cytosol] + Phosphatidylglycerol (dihexadecanoyl, n-C16:0) [periplasm] | several | - | WP_014231288.1 or WP_020335381.1 | -
Phosphatidylglycerol transport via ABC system (n-C16:1, periplasm) | ATP [cytosol] + H2O [cytosol] + Phosphatidylglycerol (dihexadec-9-enoyl, n-C16:1) [cytosol] -> ADP [cytosol] + H+ [cytosol] + Phosphate [cytosol] + Phosphatidylglycerol (dihexadec-9-enoyl, n-C16:1) [periplasm] | several | - | WP_014231288.1 or WP_020335381.1 | -
Phosphatidylglycerol transport via ABC system (n-C18:0, periplasm) | ATP [cytosol] + H2O [cytosol] + Phosphatidylglycerol (dioctadecanoyl, n-C18:0) [cytosol] -> ADP [cytosol] + H+ [cytosol] + Phosphate [cytosol] + Phosphatidylglycerol (dioctadecanoyl, n-C18:0) [periplasm] | several | - | WP_014231288.1 or WP_020335381.1 | -
Phosphatidylglycerol transport via ABC system (n-C18:1, periplasm) | ATP [cytosol] + H2O [cytosol] + Phosphatidylglycerol (dioctadec-11-enoyl, n-C18:1) [cytosol] -> ADP [cytosol] + H+ [cytosol] + Phosphate [cytosol] + Phosphatidylglycerol (dioctadec-11-enoyl, n-C18:1) [periplasm] | several | - | WP_014231288.1 or WP_020335381.1 | -
Phosphatidylglycerophosphate transport via ABC system (n-C12:0, periplasm) | ATP [cytosol] + H2O [cytosol] + Phosphatidylglycerophosphate (didodecanoyl, n-C12:0) [cytosol] -> ADP [cytosol] + H+ [cytosol] + Phosphate [cytosol] + Phosphatidylglycerophosphate (didodecanoyl, n-C12:0) [periplasm] | several | - | WP_014231288.1 or WP_020333238.1 or WP_020335381.1 | -
Phosphatidylglycerophosphate transport via ABC system (n-C14:0, periplasm) | ATP [cytosol] + H2O [cytosol] + Phosphatidylglycerophosphate (ditetradecanoyl, n-C14:0) [cytosol] -> ADP [cytosol] + H+ [cytosol] + Phosphate [cytosol] + Phosphatidylglycerophosphate (ditetradecanoyl, n-C14:0) [periplasm] | several | - | WP_014231288.1 or WP_020335381.1 | -
Phosphatidylglycerophosphate transport via ABC system (n-C14:1, periplasm) | ATP [cytosol] + H2O [cytosol] + Phosphatidylglycerophosphate (ditetradec-7-enoyl, n-C14:1) [cytosol] -> ADP [cytosol] + H+ [cytosol] + Phosphate [cytosol] + Phosphatidylglycerophosphate (ditetradec-7-enoyl, n-C14:1) [periplasm] | several | - | WP_014231288.1 or WP_020335381.1 | -
Phosphatidylglycerophosphate transport via ABC system (n-C16:0, periplasm) | ATP [cytosol] + H2O [cytosol] + Phosphatidylglycerophosphate (dihexadecanoyl, n-C16:0) [cytosol] -> ADP [cytosol] + H+ [cytosol] + Phosphate [cytosol] + Phosphatidylglycerophosphate (dihexadecanoyl, n-C16:0) [periplasm] | several | - | WP_014231288.1 or WP_020333238.1 or WP_020335381.1 | -
Phosphatidylglycerophosphate transport via ABC system (n-C16:1, periplasm) | ATP [cytosol] + H2O [cytosol] + Phosphatidylglycerophosphate (dihexadec-9-enoyl, n-C16:1) [cytosol] -> ADP [cytosol] + H+ [cytosol] + Phosphate [cytosol] + Phosphatidylglycerophosphate (dihexadec-9-enoyl, n-C16:1) [periplasm] | several | - | WP_014231288.1 or WP_020333238.1 or WP_020335381.1 | -
Phosphatidylglycerophosphate transport via ABC system (n-C18:0, periplasm) | ATP [cytosol] + H2O [cytosol] + Phosphatidylglycerophosphate (dioctadecanoyl, n-C18:0) [cytosol] -> ADP [cytosol] + H+ [cytosol] + Phosphate [cytosol] + Phosphatidylglycerophosphate (dioctadecanoyl, n-C18:0) [periplasm] | several | - | WP_014231288.1 or WP_020333238.1 or WP_020335381.1 | -
Phosphatidylglycerophosphate transport via ABC system (n-C18:1, periplasm) | ATP [cytosol] + H2O [cytosol] + Phosphatidylglycerophosphate (dioctadec-11-enoyl, n-C18:1) [cytosol] -> ADP [cytosol] + H+ [cytosol] + Phosphate [cytosol] + Phosphatidylglycerophosphate (dioctadec-11-enoyl, n-C18:1) [periplasm] | several | - | WP_014231288.1 or WP_020333238.1 or WP_020335381.1 | -
Protoheme transport via ABC system (periplasm) | ATP [cytosol] + H2O [cytosol] + Protoheme [cytosol] -> ADP [cytosol] + H+ [cytosol] + Phosphate [cytosol] + Protoheme [periplasm] | several | 3.6.3.41 | WP_014232641.1 or (WP_014232639.1 and WP_014232640.1) or (WP_014232639.1 and WP_014232641.1) or (WP_005424903.1 and WP_020333638.1 and WP_076633417.1) or (WP_014232639.1 and WP_014232640.1 and WP_014232641.1) or (WP_014232641.1 and WP_014232643.1 and WP_020334589.1) | -
L-phenylalanine reversible transport via proton symport (periplasm) | H+ [periplasm] + L-Phenylalanine [periplasm] <-> H+ [cytosol] + L-Phenylalanine [cytosol] | several | - | WP_020335280.1 | -
Pantothenate sodium symporter (periplasm) | Sodium [periplasm] + (R)-Pantothenate [periplasm] -> Sodium [cytosol] + (R)-Pantothenate [cytosol] | several | - | WP_020333170.1 | -
H+/Propionate symporter (periplasm) | H+ [periplasm] + Propionate (n-C3:0) [periplasm] -> H+ [cytosol] + Propionate (n-C3:0) [cytosol] | several | - | WP_014233251.1 | -
Na+/Propionate symporter (periplasm) | Sodium [periplasm] + Propionate (n-C3:0) [periplasm] -> Sodium [cytosol] + Propionate (n-C3:0) [cytosol] | several | - | WP_014233251.1 or WP_020333858.1 or WP_020335025.1 | -
Propanol transport in via proton symport (periplasm) | H+ [periplasm] + 1-Propanol [periplasm] -> H+ [cytosol] + 1-Propanol [cytosol] | several | - | - | -
3-phenylpropionate transport via proton symport, reversible (periplasm) | H+ [periplasm] + Phenylpropanoate [periplasm] <-> H+ [cytosol] + Phenylpropanoate [cytosol] | several | - | WP_020336221.1 | -
L-proline transport via ABC system (periplasm) | ATP [cytosol] + H2O [cytosol] + L-Proline [periplasm] -> ADP [cytosol] + H+ [cytosol] + Phosphate [cytosol] + L-Proline [cytosol] | several | - | WP_014233073.1 or WP_020333223.1 or (WP_020336359.1 and WP_020336361.1) or (WP_014231965.1 and WP_020336359.1 and WP_020336361.1) or (WP_014233985.1 and WP_020333795.1 and WP_024372589.1) or (WP_014231907.1 and WP_020333314.1 and WP_020333315.1 and WP_020333316.1) | -
L-Prolinylglycine (Pro-Gly) transport via ABC system (periplasm) | ATP [cytosol] + H2O [cytosol] + L-Prolinylglycine [periplasm] -> ADP [cytosol] + H+ [cytosol] + Phosphate [cytosol] + L-Prolinylglycine [cytosol] | several | - | (WP_014230455.1 and WP_014231515.1 and WP_014231517.1 and WP_020335047.1) or (WP_014231515.1 and WP_014231517.1 and WP_020332964.1 and WP_020335047.1) or (WP_014231515.1 and WP_014231517.1 and WP_020332964.1 and WP_020335047.1 and WP_020335711.1) | -
Na+/Proline-L symporter (periplasm) | Sodium [periplasm] + L-Proline [periplasm] -> Sodium [cytosol] + L-Proline [cytosol] | several | - | WP_020333858.1 or WP_020335025.1 | -
Putrescine transport via ABC system (periplasm) | ATP [cytosol] + H2O [cytosol] + Putrescine [periplasm] -> ADP [cytosol] + H+ [cytosol] + Phosphate [cytosol] + Putrescine [cytosol] | several | 3.6.3.31 | WP_020334372.1 or WP_020334419.1 or WP_020335818.1 or (WP_014231257.1 and WP_020332979.1) or (WP_020332830.1 and WP_020332979.1) or (WP_014231257.1 and WP_014231259.1 and WP_014231260.1 and WP_020332831.1) or (WP_014231825.1 and WP_014231828.1 and WP_020333276.1 and WP_024372678.1) | -
Pyridoxamine import | Pyridoxamine [periplasm] -> Pyridoxamine [cytosol] | several | - | - | -
Pyruvate transport via sodium symport | Sodium [periplasm] + Pyruvate [periplasm] -> Sodium [cytosol] + Pyruvate [cytosol] | several | - | WP_014233251.1 | -
D-ribose transport via ABC system (periplasm) | ATP [cytosol] + H2O [cytosol] + D-Ribose [periplasm] -> ADP [cytosol] + H+ [cytosol] + Phosphate [cytosol] + D-Ribose [cytosol] | several | 3.6.3.17 | WP_014231806.1 or WP_020333160.1 or (WP_014231806.1 and WP_020333162.1) or (WP_020333160.1 and WP_020333163.1) or (WP_020334732.1 and WP_020334733.1) or (WP_020333161.1 and WP_020334732.1 and WP_024372755.1) or (WP_020334732.1 and WP_020334733.1 and WP_020334735.1) or (WP_020334733.1 and WP_020334734.1 and WP_020334735.1) or (WP_020334732.1 and WP_020334733.1 and WP_020334734.1 and WP_020334735.1) | -
Salmochelin S4 transport via ABC system periplasm | ATP [cytosol] + H2O [cytosol] + Salmochelin-S4 [cytosol] -> ADP [cytosol] + H+ [cytosol] + Phosphate [cytosol] + Salmochelin-S4 [periplasm] | several | - | WP_020335034.1 | -
Salicin transport via PEPPyr  periplasm | Phosphoenolpyruvate [cytosol] + Salicin [periplasm] -> Pyruvate [cytosol] + Salicin 6-phosphate [cytosol] | several | - | WP_020335847.1 | -
D-sorbitol transport via PEP:Pyr PTS (periplasm) | Phosphoenolpyruvate [cytosol] + D-Sorbitol [periplasm] -> Pyruvate [cytosol] + D-Sorbitol 6-phosphate [cytosol] | several | - | WP_005382043.1 and WP_020333346.1 | -
L-serine reversible transport via proton symport (periplasm) | H+ [periplasm] + L-Serine [periplasm] <-> H+ [cytosol] + L-Serine [cytosol] | several | - | WP_020334957.1 | -
L-serine via sodium symport (periplasm) | Sodium [periplasm] + L-Serine [periplasm] -> Sodium [cytosol] + L-Serine [cytosol] | several | - | WP_014234994.1 | -
Shikimate transport in via proton symport (periplasm) | H+ [periplasm] + Shikimate [periplasm] -> H+ [cytosol] + Shikimate [cytosol] | several | - | WP_020333218.1 | -
Sulfite transport via ABC system (periplasm) | ATP [cytosol] + H2O [cytosol] + Sulfite [periplasm] -> ADP [cytosol] + H+ [cytosol] + Phosphate [cytosol] + Sulfite [cytosol] | several | - | WP_020334372.1 | -
Sucrose transport via PEP:Pyr  (periplasm) | Phosphoenolpyruvate [cytosol] + Sucrose [periplasm] -> Pyruvate [cytosol] + Sucrose 6-phosphate [cytosol] | several | - | WP_005382043.1 and WP_014231102.1 and WP_020333346.1 | -
D-tartrate transport via proton symport (3 H) (periplasm) | 3 H+ [periplasm] + D-tartrate [periplasm] -> 3 H+ [cytosol] + D-tartrate [cytosol] | several | - | WP_014234181.1 | -
Taurine transport via ABC system (periplasm) | ATP [cytosol] + H2O [cytosol] + Taurine [periplasm] -> ADP [cytosol] + H+ [cytosol] + Phosphate [cytosol] + Taurine [cytosol] | several | 3.6.3.36 | WP_014235081.1 or WP_020335949.1 or (WP_014230894.1 and WP_020335949.1) or (WP_014235081.1 and WP_020335006.1) or (WP_014235081.1 and WP_029791294.1) or (WP_020334178.1 and WP_020335113.1) or (WP_014235081.1 and WP_020335006.1 and WP_029791294.1) | -
Thiamine transport via ABC system (periplasm) | ATP [cytosol] + H2O [cytosol] + Thiamin [periplasm] -> ADP [cytosol] + H+ [cytosol] + Phosphate [cytosol] + Thiamin [cytosol] | several | - | WP_020335828.1 and WP_020335829.1 and WP_020335830.1 | -
Toluene transport via diffusion | Toluene [periplasm] <-> Toluene [cytosol] | several | - | - | -
Trehalose transport via PEP:Pyr PTS (periplasm) | Phosphoenolpyruvate [cytosol] + Trehalose [periplasm] -> Pyruvate [cytosol] + Alpha,alpha'-Trehalose 6-phosphate [cytosol] | several | 2.7.1.69 | (WP_005382043.1 and WP_014231038.1 and WP_014231102.1) or (WP_005382043.1 and WP_014231102.1 and WP_020333346.1) or (WP_005382043.1 and WP_014231038.1 and WP_014231102.1 and WP_020333346.1) | -
L-tryptophan reversible transport via proton symport (periplasm) | H+ [periplasm] + L-Tryptophan [periplasm] <-> H+ [cytosol] + L-Tryptophan [cytosol] | several | - | WP_020333498.1 or WP_020335280.1 | -
L-tyrosine reversible transport via proton symport (periplasm) | H+ [periplasm] + L-Tyrosine [periplasm] <-> H+ [cytosol] + L-Tyrosine [cytosol] | several | - | WP_014231754.1 or WP_020335280.1 | -
Urea transport via facilitate diffusion (periplasm) | Urea [periplasm] <-> Urea [cytosol] | several | - | WP_020334318.1 | -
L-valine transport via ABC system (periplasm) | ATP [cytosol] + H2O [cytosol] + L-Valine [periplasm] -> ADP [cytosol] + H+ [cytosol] + Phosphate [cytosol] + L-Valine [cytosol] | several | - | (WP_014233946.1 and WP_020333223.1 and WP_020334354.1) or (WP_014233946.1 and WP_020334353.1 and WP_020334354.1) or (WP_014233946.1 and WP_020334353.1 and WP_020335660.1) or (WP_014231907.1 and WP_020333314.1 and WP_020333315.1 and WP_020333316.1) or (WP_014233946.1 and WP_020333223.1 and WP_020333761.1 and WP_020334354.1) or (WP_014233946.1 and WP_020333761.1 and WP_020334353.1 and WP_020334354.1 and WP_024373023.1) | -
L-valine reversible transport via proton symport (periplasm) | H+ [periplasm] + L-Valine [periplasm] <-> H+ [cytosol] + L-Valine [cytosol] | several | - | WP_014230844.1 or WP_020334825.1 | -
Xanthine transport in via proton symport (periplasm) | H+ [periplasm] + Xanthine [periplasm] -> H+ [cytosol] + Xanthine [cytosol] | several | - | WP_014230556.1 | -
D-xylose transport via ABC system (periplasm) | ATP [cytosol] + H2O [cytosol] + D-Xylose [periplasm] -> ADP [cytosol] + H+ [cytosol] + Phosphate [cytosol] + D-Xylose [cytosol] | several | - | WP_020333160.1 | -
D-xylose transport in via proton symport (periplasm) | H+ [periplasm] + D-Xylose [periplasm] -> H+ [cytosol] + D-Xylose [cytosol] | several | - | WP_020336445.1 | -
L-xylulose transport in via proton symport (periplasm) | H+ [periplasm] + L-Xylulose [periplasm] -> H+ [cytosol] + L-Xylulose [cytosol] | several | - | WP_014231214.1 or (WP_014231214.1 and WP_020335193.1) or (WP_014231214.1 and WP_020335193.1 and WP_020336138.1) | -
L-arabinose transport via ABC system (periplasm) | ATP [cytosol] + H2O [cytosol] + L-Arabinose [periplasm] -> ADP [cytosol] + L-Arabinose [cytosol] + H+ [cytosol] + Phosphate [cytosol] | several | 3.6.3.17 | (WP_014235069.1 and WP_020334998.1) or (WP_014235070.1 and WP_020334998.1) or (WP_014235069.1 and WP_014235070.1 and WP_020334998.1) | -
L-arabinose transport via proton antiport (periplasm) | L-Arabinose [cytosol] + H+ [periplasm] -> H+ [cytosol] + L-Arabinose [periplasm] | several | - | WP_020334445.1 | -
L-arginine transport via ABC system (periplasm) | ATP [cytosol] + H2O [cytosol] + L-Arginine [periplasm] -> ADP [cytosol] + L-Arginine [cytosol] + H+ [cytosol] + Phosphate [cytosol] | several | 3.6.3.21 | WP_014231302.1 or (WP_014231302.1 and WP_014231304.1) or (WP_014234126.1 and WP_024372655.1) or (WP_020335984.1 and WP_020335985.1 and WP_031779261.1) or (WP_014231302.1 and WP_014231303.1 and WP_014231304.1 and WP_014231305.1) or (WP_014231907.1 and WP_020333314.1 and WP_020333315.1 and WP_020333316.1) or (WP_014234360.1 and WP_020335984.1 and WP_020335985.1 and WP_031779261.1) or (WP_014232571.1 and WP_014234360.1 and WP_020335984.1 and WP_020335985.1 and WP_031779261.1) | -
Arginine/agmatine antiport (periplasm) | Agmatine [cytosol] + L-Arginine [periplasm] <-> L-Arginine [cytosol] + Agmatine [periplasm] | several | - | WP_014233759.1 | -
Arginine/ornithine antiporter (periplasm) | Ornithine [cytosol] + L-Arginine [periplasm] <-> L-Arginine [cytosol] + Ornithine [periplasm] | several | - | WP_020335996.1 | -
L-arginine transport out via proton antiport (cytoplasm to periplasm) | L-Arginine [cytosol] + H+ [periplasm] -> H+ [cytosol] + L-Arginine [periplasm] | several | - | WP_024372923.1 | -
Ornithine transport via ABC system (periplasm) | ATP [cytosol] + H2O [cytosol] + Ornithine [periplasm] -> ADP [cytosol] + H+ [cytosol] + Ornithine [cytosol] + Phosphate [cytosol] | several | 3.6.3.21 | WP_014231302.1 or (WP_014231302.1 and WP_014231304.1) or (WP_014231302.1 and WP_014231303.1 and WP_014231304.1 and WP_014231305.1) | -
Arsenate reversible transport via symport (periplasm) | H+ [periplasm] + Arsenate [periplasm] <-> Arsenate [cytosol] + H+ [cytosol] | several | - | - | -
Arsenate transporter via sodium antiport (periplasm) | Arsenate [cytosol] + Sodium [periplasm] -> Sodium [cytosol] + Arsenate [periplasm] | several | - | WP_020335324.1 | -
Cadmium (Cd+2) transport out via proton antiport (periplasm) | Cadmium [cytosol] + H+ [periplasm] + Potassium [periplasm] -> H+ [cytosol] + Potassium [cytosol] + Cadmium [periplasm] | several | - | (WP_020334359.1 and WP_020334939.1) or (WP_020334939.1 and WP_020335330.1 and WP_020335331.1) | -
Ammonium transport out via K+ antiport (periplasm) | Potassium [cytosol] + Ammonium [periplasm] -> Ammonium [cytosol] + Potassium [periplasm] | several | - | WP_020333273.1 | -
Cobalt transport out via proton antiporter (periplasm) | Co2+ [cytosol] + H+ [periplasm] + Potassium [periplasm] -> H+ [cytosol] + Potassium [cytosol] + Co2+ [periplasm] | several | - | (WP_020334359.1 and WP_020334939.1) or (WP_020334939.1 and WP_020335330.1 and WP_020335331.1) | -
Iron(II) transport out via antiport (periplasm) | Fe2+ [cytosol] + H+ [periplasm] + Potassium [periplasm] -> H+ [cytosol] + Potassium [cytosol] + Fe2+ [periplasm] | several | - | (WP_020334359.1 and WP_020334939.1) or (WP_020334939.1 and WP_020335330.1 and WP_020335331.1) | -
Iron (II) transport via ABC system (GTP) (periplasm) | GTP [cytosol] + H2O [cytosol] + Fe2+ [periplasm] -> Fe2+ [cytosol] + GDP [cytosol] + H+ [cytosol] + Phosphate [cytosol] | several | - | WP_014231060.1 | -
Nickel transport out via antiport (periplasm) | Nickel [cytosol] + H+ [periplasm] + Potassium [periplasm] -> H+ [cytosol] + Potassium [cytosol] + Nickel [periplasm] | several | - | (WP_020334359.1 and WP_020334939.1) or (WP_020334939.1 and WP_020335330.1 and WP_020335331.1) | -
Zinc transport out via antiport (periplasm) | Zinc [cytosol] + H+ [periplasm] + Potassium [periplasm] -> H+ [cytosol] + Potassium [cytosol] + Zinc [periplasm] | several | - | (WP_020334359.1 and WP_020334939.1) or (WP_020334939.1 and WP_020335330.1 and WP_020335331.1) | -
Chromate transport via ABC system (periplasm) | ATP [cytosol] + H2O [cytosol] + Chromate [periplasm] -> ADP [cytosol] + H+ [cytosol] + Phosphate [cytosol] + Chromate [cytosol] | several | - | WP_020334372.1 | -
Chromate transport out via proton antiport (cytoplasm to periplasm) | H+ [periplasm] + Chromate [cytosol] -> H+ [cytosol] + Chromate [periplasm] | several | - | WP_020334329.1 | -
L-cysteine export via ABC system (cytoplasm to periplasm) | ATP [cytosol] + L-Cysteine [cytosol] + H2O [cytosol] -> ADP [cytosol] + H+ [cytosol] + Phosphate [cytosol] + L-Cysteine [periplasm] | several | 3.6.3.21 | WP_020333013.1 and WP_020333014.1 | -
L-cysteine uptake via ABC system (periplasm) | ATP [cytosol] + H2O [cytosol] + L-Cysteine [periplasm] -> ADP [cytosol] + L-Cysteine [cytosol] + H+ [cytosol] + Phosphate [cytosol] | several | 3.6.3.21 | WP_014230420.1 and WP_014230421.1 and WP_020333576.1 | -
L-cysteine export via facilitated transport | L-Cysteine [cytosol] -> L-Cysteine [periplasm] | several | - | WP_014233480.1 or WP_020333755.1 or WP_020336275.1 | -
D-arabinose transport via ABC system (periplasm) | ATP [cytosol] + H2O [cytosol] + D Arabinose [periplasm] -> ADP [cytosol] + H+ [cytosol] + Phosphate [cytosol] + D Arabinose [cytosol] | several | - | (WP_014235069.1 and WP_020334998.1) or (WP_014235070.1 and WP_020334998.1) or (WP_014235069.1 and WP_014235070.1 and WP_020334998.1) or (WP_014235069.1 and WP_020334998.1 and WP_024372767.1) | -
D-arabinose transport via proton antiport (periplasm) | H+ [periplasm] + D Arabinose [cytosol] -> H+ [cytosol] + D Arabinose [periplasm] | several | - | WP_014234292.1 or WP_020334445.1 | -
D-arabinose transport via proton symport (periplasm) | H+ [periplasm] + D Arabinose [periplasm] -> H+ [cytosol] + D Arabinose [cytosol] | several | - | WP_014233055.1 | -
Formate transport via proton symport (uptake only, periplasm) | Formate [periplasm] + H+ [periplasm] -> Formate [cytosol] + H+ [cytosol] | several | - | WP_014231503.1 | -
Formate transport via diffusion (cytoplasm to periplasm) | Formate [cytosol] -> Formate [periplasm] | several | - | WP_014231503.1 | -
Oxalate:Formate antiporter (periplasm) | Formate [cytosol] + Oxalate [periplasm] <-> Oxalate [cytosol] + Formate [periplasm] | several | - | WP_014234080.1 | -
Glutathione export via ABC system (cytoplasm to periplasm) | ATP [cytosol] + Reduced glutathione [cytosol] + H2O [cytosol] -> ADP [cytosol] + H+ [cytosol] + Phosphate [cytosol] + Reduced glutathione [periplasm] | several | - | WP_020333237.1 or (WP_020333013.1 and WP_020333014.1) | -
Reduced glutathione via ABC system (periplasm) | ATP [cytosol] + H2O [cytosol] + Reduced glutathione [periplasm] -> ADP [cytosol] + Reduced glutathione [cytosol] + H+ [cytosol] + Phosphate [cytosol] | several | - | (WP_014230455.1 and WP_020336243.1) or (WP_020334792.1 and WP_020334987.1) or (WP_020334792.1 and WP_020336243.1) | -
Indole transport via proton symport, irreversible (periplasm) | H+ [cytosol] + Indole [cytosol] -> H+ [periplasm] + Indole [periplasm] | several | - | WP_014231449.1 or (WP_014230771.1 and WP_014231449.1) or (WP_014231449.1 and WP_020332918.1) or (WP_014230771.1 and WP_014231449.1 and WP_020332918.1) | -
Indole transport via proton symport, reversible (periplasm) | H+ [periplasm] + Indole [periplasm] <-> H+ [cytosol] + Indole [cytosol] | several | - | WP_020333498.1 | -
L-lysine transport via ABC system (periplasm) | ATP [cytosol] + H2O [cytosol] + L-Lysine [periplasm] -> ADP [cytosol] + H+ [cytosol] + L-Lysine [cytosol] + Phosphate [cytosol] | several | 3.6.3.21 | WP_014231302.1 or (WP_014231302.1 and WP_014231304.1) or (WP_014234126.1 and WP_024372655.1) or (WP_014231302.1 and WP_014231303.1 and WP_014231304.1 and WP_014231305.1) or (WP_014231302.1 and WP_020333773.1 and WP_020333774.1 and WP_020333775.1) or (WP_020333773.1 and WP_020333774.1 and WP_020336404.1 and WP_152490551.1) | -
L-lysine transport out via proton antiport (cytoplasm to periplasm) | L-Lysine [cytosol] + H+ [periplasm] -> H+ [cytosol] + L-Lysine [periplasm] | several | - | WP_024372923.1 or WP_024373076.1 | -
Spermidine transport via ABC system (periplasm) | ATP [cytosol] + H2O [cytosol] + Spermidine [periplasm] -> ADP [cytosol] + H+ [cytosol] + Phosphate [cytosol] + Spermidine [cytosol] | several | 3.6.3.31 | WP_020334372.1 or WP_020334419.1 or WP_020335818.1 or (WP_014231825.1 and WP_014231828.1 and WP_020333276.1 and WP_024372678.1) | -
Spermidine transport out via proton antiport (periplasm) | Spermidine [cytosol] + H+ [periplasm] -> H+ [cytosol] + Spermidine [periplasm] | several | - | WP_014235023.1 | -
L-threonine transport via ABC system (periplasm) | ATP [cytosol] + H2O [cytosol] + L-Threonine [periplasm] -> ADP [cytosol] + H+ [cytosol] + Phosphate [cytosol] + L-Threonine [cytosol] | several | - | (WP_014233946.1 and WP_020333223.1 and WP_020334354.1) or (WP_014233946.1 and WP_020334353.1 and WP_020334354.1) or (WP_014233946.1 and WP_020334353.1 and WP_020335660.1) or (WP_014233946.1 and WP_020333223.1 and WP_020333761.1 and WP_020334354.1) | -
L-threonine efflux transport via proton antiport (periplasm) | L-Threonine [cytosol] + H+ [periplasm] -> H+ [cytosol] + L-Threonine [periplasm] | several | - | WP_020333390.1 | -
L-threonine  via sodium symport (periplasm) | Sodium [periplasm] + L-Threonine [periplasm] -> Sodium [cytosol] + L-Threonine [cytosol] | several | - | WP_014234994.1 | -

Subsystem: Transport, Inner Membrane